# Chloroalkane and chloroalkene degradation - Paraburkholderia atlantica CCGE1002
KEGG pathway bge00625
Organism: Paraburkholderia atlantica CCGE1002 (Prokaryotes > Bacteria > Betaproteobacteria > Paraburkholderia)
Genes are placed on KEGG's reference pathway by orthology. The organism may not use every step.
Class: Metabolism > Xenobiotics biodegradation and metabolism

Reactions
  Formaldehyde => Formate. Formaldehyde + NAD+ + H2O <=> Formate + NADH + H+ (R00604, EC 1.2.1.46). Catalysed by glutathione-independent formaldehyde dehydrogenase: BC1002_3847.
  2-Chloroethanol => Chloroacetaldehyde. 2-Chloroethanol + 2 Ferricytochrome c <=> Chloroacetaldehyde + 2 Ferrocytochrome c + 2 H+ (R05285, EC 1.1.2.8). Catalysed by alcohol dehydrogenase (cytochrome c): BC1002_1266, BC1002_5554.
  Chloroacetaldehyde => Chloroacetic acid. Chloroacetaldehyde + NAD+ + H2O <=> Chloroacetic acid + NADH + H+ (R05286, EC 1.2.1.3). Catalysed by aldehyde dehydrogenase (NAD+): BC1002_0792, BC1002_1150, BC1002_4543, BC1002_6197, BC1002_3382.
  Chloroacetic acid => Glycolate. Chloroacetic acid + H2O <=> Glycolate + Hydrochloric acid (R05287, EC 3.8.1.2, 3.8.1.3). Catalysed by 2-haloacid dehalogenase: BC1002_1805, BC1002_2773, BC1002_4542, BC1002_6218, BC1002_4090; haloacetate dehalogenase: BC1002_0177.
  trans-3-Chloro-2-propene-1-ol => trans-3-Chloroallyl aldehyde. trans-3-Chloro-2-propene-1-ol + NAD+ <=> trans-3-Chloroallyl aldehyde + NADH + H+ (R05233, EC 1.1.1.1). Catalysed by alcohol dehydrogenase: BC1002_4111; S-(hydroxymethyl)glutathione dehydrogenase / alcohol dehydrogenase: BC1002_5918; alcohol dehydrogenase, propanol-preferring: BC1002_4131, BC1002_6141.
  trans-3-Chloroallyl aldehyde => trans-3-Chloroacrylic acid. trans-3-Chloroallyl aldehyde + H2O <=> trans-3-Chloroacrylic acid + 2 H+ (R05237, EC 1.2.1.3). Catalysed by aldehyde dehydrogenase (NAD+): BC1002_0792, BC1002_1150, BC1002_4543, BC1002_6197, BC1002_3382.
  cis-3-Chloro-2-propene-1-ol => cis-3-Chloroallyl aldehyde. cis-3-Chloro-2-propene-1-ol + NAD+ <=> cis-3-Chloroallyl aldehyde + NADH + H+ (R05234, EC 1.1.1.1). Catalysed by alcohol dehydrogenase: BC1002_4111; S-(hydroxymethyl)glutathione dehydrogenase / alcohol dehydrogenase: BC1002_5918; alcohol dehydrogenase, propanol-preferring: BC1002_4131, BC1002_6141.
  cis-3-Chloroallyl aldehyde => cis-3-Chloroacrylic acid. cis-3-Chloroallyl aldehyde + H2O <=> cis-3-Chloroacrylic acid + 2 H+ (R05238, EC 1.2.1.3). Catalysed by aldehyde dehydrogenase (NAD+): BC1002_0792, BC1002_1150, BC1002_4543, BC1002_6197, BC1002_3382.
  Acetylene => Ethylene. Acetylene + Reduced ferredoxin + 2 H+ + ATP + H2O <=> Ethylene + Oxidized ferredoxin + ADP + Orthophosphate (R05496, EC 1.18.6.1). Catalysed by nitrogenase molybdenum-iron protein alpha chain: BC1002_6930; nitrogenase iron protein NifH: BC1002_6929; nitrogenase molybdenum-iron protein beta chain: BC1002_6931.
